Disease: night blindness
Species: Mus musculus
Database: Rat Genome Database disease ontology annotations
Description: A retinal disease that is characterized by difficulty or the inability to see in relatively low light.
Identifier: DOID:8499
Synonyms: nyctalopia
Parent terms: is a retinal disease; is a Vision Disorders
Child terms with annotated genes: hereditary night blindness (26)
Evidence codes: ISO sequence orthology

Genes annotated directly (18):
- Rlbp1 (retinaldehyde binding protein 1): ISO PMID:11453974
- Trpm1 (transient receptor potential cation channel, subfamily M, member 1): ISO from ClinVar PMID:19896113
- Nrl (neural retina leucine zipper gene): ISO from CTD PMID:12796249
- Ift57 (intraflagellar transport 57): ISO from ClinVar PMID:25741868
- Grk1 (G protein-coupled receptor kinase 1): ISO PMID:9020843
- Rho (rhodopsin): ISO PMID:8358437
- Rdh5 (retinol dehydrogenase 5): ISO PMID:10617778
- Gnat1 (G protein subunit alpha transducin 1): ISO PMID:8673138
- Kmt2a (lysine (K)-specific methyltransferase 2A): ISO from ClinVar
- Pde6b (phosphodiesterase 6B, cGMP, rod receptor, beta polypeptide): ISO from ClinVar PMID:18310263
- Tulp1 (TUB like protein 1): ISO from ClinVar PMID:25342620
- Wdr19 (WD repeat domain 19): ISO from ClinVar PMID:16199547
- Nyx (nyctalopin): ISO from OMIM | susceptibility, ISO PMID:11062471
- Fbn1 (fibrillin 1): ISO from ClinVar PMID:17657824
- Chm (CHM Rab escort protein): ISO from ClinVar PMID:25741868
- Ush2a (usherin): ISO from ClinVar PMID:10729113
- Fdxr (ferredoxin reductase): ISO from ClinVar PMID:25741868
- Gpr179 (G protein-coupled receptor 179): ISO from ClinVar PMID:22325361

Further genes annotated to more specific terms (16):
- Abca4 (ATP-binding cassette, sub-family A member 4)
- Cabp4 (calcium binding protein 4)
- Cacna1f (calcium channel, voltage-dependent, alpha 1F subunit)
- Cep78 (centrosomal protein 78)
- Flvcr1 (feline leukemia virus subgroup C cellular receptor 1)
- Gnb3 (guanine nucleotide binding protein (G protein), beta 3)
- Grm6 (glutamate receptor, metabotropic 6)
- Gucy2e (guanylate cyclase 2e)
- Lrit3 (leucine-rich repeat, immunoglobulin-like and transmembrane domains 3)
- Nlrp9b (NLR family, pyrin domain containing 9B)
- Rims2 (regulating synaptic membrane exocytosis 2)
- Rpe65 (retinal pigment epithelium 65)
- Rpgr (retinitis pigmentosa GTPase regulator)
- Sag (S-antigen, retina and pineal gland (arrestin))
- Slc24a1 (solute carrier family 24 (sodium/potassium/calcium exchanger), member 1)
- Trpv3 (transient receptor potential cation channel, subfamily V, member 3)
